# Glycosaminoglycan biosynthesis - chondroitin sulfate / dermatan sulfate - Leptonychotes weddellii (Weddell seal)
KEGG pathway lww00532
Organism: Leptonychotes weddellii (Weddell seal) (Eukaryotes > Animals > Mammals > Carnivora)
Derived from the reference map by orthology, which does not show that the pathway is active here.
Class: Metabolism > Glycan biosynthesis and metabolism

[Glycosaminoglycan biosynthesis, chondroitin sulfate backbone (module M00058, complete in this genome)]
Step 1: (Gal)2 (GlcA)1 (Xyl)1 (Ser)1 => (Gal)2 (GalNAc)1 (GlcA)1 (Xyl)1 (Ser)1. UDP-N-acetyl-D-galactosamine + G00157 <=> UDP + G00158 (R05929, EC 2.4.1.174). Catalysed by chondroitin sulfate N-acetylgalactosaminyltransferase 1/2: CSGALNACT2 (102726550), CSGALNACT1 (102735074).
Step 2: (Gal)2 (GalNAc)1 (GlcA)1 (Xyl)1 (Ser)1 => (Gal)2 (GalNAc)1 (GlcA)2 (Xyl)1 (Ser)1. UDP-D-glucuronate + G00158 <=> UDP + G00159 (R05931, EC 2.4.1.226). Catalysed by chondroitin polymerizing factor: CHPF (102731993); chondroitin polymerizing factor 2: CHPF2 (102747208); chondroitin sulfate synthase: CHSY3 (102733029), CHSY1 (102746505).
Step 3: (Gal)2 (GalNAc)1 (GlcA)2 (Xyl)1 (Ser)1 => (Gal)2 (GalNAc)2 (GlcA)2 (Xyl)1 (Ser)1. UDP-N-acetyl-D-galactosamine + G00159 <=> UDP + G00160 (R05932, EC 2.4.1.175). Catalysed by chondroitin polymerizing factor: CHPF; chondroitin sulfate synthase: CHSY3, CHSY1.

[Glycosaminoglycan biosynthesis, linkage tetrasaccharide (module M00057, partly present)]
Step 1: [Protein]-L-serine => (Xyl)1 (Ser)1. UDP-D-xylose + [Protein]-L-serine <=> UDP + G00154 (R05925, EC 2.4.2.26). Catalysed by protein xylosyltransferase: XYLT1 (102733810).
Step 2: (Xyl)1 (Ser)1 => (Gal)1 (Xyl)1 (Ser)1. UDP-D-galactose + G00154 <=> UDP + G00155 (R05926, EC 2.4.1.133). Catalysed by xylosylprotein 4-beta-galactosyltransferase: B4GALT7 (102730450).
Step 3: (Gal)1 (Xyl)1 (Ser)1 => (Gal)2 (Xyl)1 (Ser)1. Reaction R05927. No gene is listed for this step.
Step 4: (Gal)2 (Xyl)1 (Ser)1 => (Gal)2 (GlcA)1 (Xyl)1 (Ser)1. UDP-D-glucuronate + G00156 <=> UDP + G00157 (R05928, EC 2.4.1.135). Catalysed by galactosylgalactosylxylosylprotein 3-beta-glucuronosyltransferase 3: B3GAT3 (102745335).

[Further reactions]
  Chondroitin <=> Dermatan (R04104, EC 5.1.3.19). Catalysed by chondroitin-glucuronate 5-epimerase: DSE (102727199), DSEL (102750089).

[Other genes on the map]
  CHST11 (102749176): carbohydrate sulfotransferase 11 isoform X1 [K01017; EC 2.8.2.5]
  CHST3 (102749542): carbohydrate sulfotransferase 3 [K01020; EC 2.8.2.17]
  UST (102745609): dermatan/chondrotin sulfate uronyl 2-O-sulfotransferase UST [K03193; EC 2.8.2.-]
  CHST12 (102736741): carbohydrate sulfotransferase 12 [K04742; EC 2.8.2.5]
  CHST14 (102739619): carbohydrate sulfotransferase 14 [K08105; EC 2.8.2.35]
  CHST15 (102735859): carbohydrate sulfotransferase 15 isoform X1 [K08106; EC 2.8.2.33]

[Modules complete in this genome]
  Glycosaminoglycan biosynthesis, chondroitin sulfate backbone (M00058)
